A KEGG organism pathway
Organism: Paraburkholderia largidicola (Prokaryotes > Bacteria > Betaproteobacteria > Paraburkholderia)
Genes are placed on KEGG's reference pathway by orthology. The organism may not use every step.
Only part of this genome's gene assignments is listed here.

## Reactions
- Formaldehyde => Formate. Formaldehyde + NAD+ + H2O <=> Formate + NADH + H+ (R00604, EC 1.2.1.46). Catalysed by glutathione-independent formaldehyde dehydrogenase: fdhA (PPGU16_34400).
- 1,2-Dichloroethane => 2-Chloroethanol. 1,2-Dichloroethane + H2O <=> 2-Chloroethanol + Hydrochloric acid (R05284, EC 3.8.1.5). Catalysed by haloalkane dehalogenase: dhaA (PPGU16_81050).
- 2-Chloroethanol => Chloroacetaldehyde. 2-Chloroethanol + 2 Ferricytochrome c <=> Chloroacetaldehyde + 2 Ferrocytochrome c + 2 H+ (R05285, EC 1.1.2.8). Catalysed by alcohol dehydrogenase (cytochrome c): exaA (PPGU16_57260).
- Chloroacetaldehyde => Chloroacetic acid. Chloroacetaldehyde + NAD+ + H2O <=> Chloroacetic acid + NADH + H+ (R05286, EC 1.2.1.3). Catalysed by aldehyde dehydrogenase (NAD+): PPGU16_56650, PPGU16_72570.
- Chloroacetic acid => Glycolate. Chloroacetic acid + H2O <=> Glycolate + Hydrochloric acid (R05287, EC 3.8.1.2). Catalysed by 2-haloacid dehalogenase: dheII_1 (PPGU16_12370).
- trans-1,3-Dichloropropene => trans-3-Chloro-2-propene-1-ol. trans-1,3-Dichloropropene + H2O <=> trans-3-Chloro-2-propene-1-ol + Hydrochloric acid (R05367, EC 3.8.1.5). Catalysed by haloalkane dehalogenase: dhaA.
- trans-3-Chloro-2-propene-1-ol => trans-3-Chloroallyl aldehyde. trans-3-Chloro-2-propene-1-ol + NAD+ <=> trans-3-Chloroallyl aldehyde + NADH + H+ (R05233, EC 1.1.1.1). Catalysed by alcohol dehydrogenase, propanol-preferring: PPGU16_39700.
- trans-3-Chloroallyl aldehyde => trans-3-Chloroacrylic acid. trans-3-Chloroallyl aldehyde + H2O <=> trans-3-Chloroacrylic acid + 2 H+ (R05237, EC 1.2.1.3). Catalysed by aldehyde dehydrogenase (NAD+): PPGU16_56650, PPGU16_72570.
- cis-1,3-Dichloropropene => cis-3-Chloro-2-propene-1-ol. cis-1,3-Dichloropropene + H2O <=> cis-3-Chloro-2-propene-1-ol + Hydrochloric acid (R05368, EC 3.8.1.5). Catalysed by haloalkane dehalogenase: dhaA.
- cis-3-Chloro-2-propene-1-ol => cis-3-Chloroallyl aldehyde. cis-3-Chloro-2-propene-1-ol + NAD+ <=> cis-3-Chloroallyl aldehyde + NADH + H+ (R05234, EC 1.1.1.1). Catalysed by alcohol dehydrogenase, propanol-preferring: PPGU16_39700.
- cis-3-Chloroallyl aldehyde => cis-3-Chloroacrylic acid. cis-3-Chloroallyl aldehyde + H2O <=> cis-3-Chloroacrylic acid + 2 H+ (R05238, EC 1.2.1.3). Catalysed by aldehyde dehydrogenase (NAD+): PPGU16_56650, PPGU16_72570.

This pathway is Chloroalkane and chloroalkene degradation - Paraburkholderia largidicola.
KEGG pathway plad00625
Class: Metabolism > Xenobiotics biodegradation and metabolism
